A KEGG organism pathway
Organism: Salvia miltiorrhiza (redroot sage) (Eukaryotes > Plants > Eudicots > Mint family)
Genes are placed on KEGG's reference pathway by orthology. The organism may not use every step.
Only part of this genome's gene assignments is listed here.

Reactions
- O-1-Alk-1-enyl-2-acyl-sn-glycero-3-phosphoethanolamine => 1-(1-Alkenyl)-sn-glycero-3-phosphoethanolamine. O-1-Alk-1-enyl-2-acyl-sn-glycero-3-phosphoethanolamine + H2O <=> 1-(1-Alkenyl)-sn-glycero-3-phosphoethanolamine + Carboxylate (R07379, EC 3.1.1.4). Catalysed by secretory phospholipase A2: 131021351, 131021364; TAG lipase / steryl ester hydrolase / phospholipase A2 / LPA acyltransferase: 130990189, 131001540.
- O-1-Alk-1-enyl-2-acyl-sn-glycero-3-phosphoethanolamine => 1-Alkenyl-2-acylglycerol. O-1-Alk-1-enyl-2-acyl-sn-glycero-3-phosphoethanolamine + H2O <=> 1-Alkenyl-2-acylglycerol + Ethanolamine phosphate (R07381, EC 3.1.4.3). Catalysed by phospholipase C: 130987802, 130992025, 131005334, 131020173, 131024474.
- O-1-Alk-1-enyl-2-acyl-sn-glycero-3-phosphoethanolamine <=> 1-Alkenyl-2-acylglycerol. O-1-Alk-1-enyl-2-acyl-sn-glycero-3-phosphoethanolamine + CMP <=> 1-Alkenyl-2-acylglycerol + CDP-ethanolamine (R07384, EC 2.7.8.1). Catalysed by ethanolaminephosphotransferase: 130986297, 131015035.
- O-1-Alk-1-enyl-2-acyl-sn-glycero-3-phosphoethanolamine => 2-Acyl-1-(1-alkenyl)-sn-glycero-3-phosphate. O-1-Alk-1-enyl-2-acyl-sn-glycero-3-phosphoethanolamine + H2O <=> 2-Acyl-1-(1-alkenyl)-sn-glycero-3-phosphate + Ethanolamine (R07385, EC 3.1.4.4). Catalysed by phospholipase D1/2: 130988293, 130988862, 130991639, 130992185, 130992295, 130993692, 130994642, 130994651, 130994653, 130995255, 130997476, 131001535, 131004219, 131008906, 131012981, 131021004, 131026071.
- 1-Organyl-2-lyso-sn-glycero-3-phosphocholine => 2-Acetyl-1-alkyl-sn-glycero-3-phosphocholine. Acetyl-CoA + 1-Organyl-2-lyso-sn-glycero-3-phosphocholine <=> CoA + 2-Acetyl-1-alkyl-sn-glycero-3-phosphocholine (R03437, EC 2.3.1.67). Catalysed by lysophosphatidylcholine acyltransferase / lyso-PAF acetyltransferase: 130986580, 131003334, 131008944, 131010436; lysophospholipid acyltransferase: 130985084, 130994668, 131013993, 131023697, 131024367, 131024684.
- 1-Organyl-2-lyso-sn-glycero-3-phosphocholine => 1-Radyl-2-acyl-sn-glycero-3-phosphocholine. Acyl-CoA + 1-Organyl-2-lyso-sn-glycero-3-phosphocholine <=> CoA + 1-Radyl-2-acyl-sn-glycero-3-phosphocholine (R03438, EC 2.3.1.23). Catalysed by lysophosphatidylcholine acyltransferase / lyso-PAF acetyltransferase: 130986580, 131003334, 131008944, 131010436.
- 1-Radyl-2-acyl-sn-glycero-3-phosphocholine => 1-Organyl-2-lyso-sn-glycero-3-phosphocholine. 1-Radyl-2-acyl-sn-glycero-3-phosphocholine + H2O <=> 1-Organyl-2-lyso-sn-glycero-3-phosphocholine + Carboxylate (R07387, EC 3.1.1.4). Catalysed by secretory phospholipase A2: 131021351, 131021364; TAG lipase / steryl ester hydrolase / phospholipase A2 / LPA acyltransferase: 130990189, 131001540.
- 1-Alkyl-2-acylglycerol => 1-Alkyl-2-acylglycerophosphoethanolamine. CDP-ethanolamine + 1-Alkyl-2-acylglycerol <=> CMP + 1-Alkyl-2-acylglycerophosphoethanolamine (R06364, EC 2.7.8.1). Catalysed by ethanolaminephosphotransferase: 130986297, 131015035.

Name of this pathway: Ether lipid metabolism - Salvia miltiorrhiza (redroot sage)
KEGG pathway smil00565
Class: Metabolism > Lipid metabolism
